Reactions with no subsystem in Frisingicoccus caecimuris DSM 28559
Subsystem of AGORA2 Frisingicoccus caecimuris DSM 28559, a genome-scale metabolic model of Frisingicoccus caecimuris DSM 28559, version 2.01. It holds 3 reactions and 1 gene.

1. ATP synthase (four protons for one ATP), EC 3.6.3.14
   ADP [cytosol] + 4 H+ [extracellular space] + phosphate [cytosol] → ATP [cytosol] + H2O [cytosol] + 3 H+ [cytosol]
   MetaNetX MNXR81785

2. Nitrate reductase (Ubiquinol-8), EC 1.7.99.4
   2 H+ [cytosol] + Nitrate [cytosol] + Ubiquinol-8 [cytosol] → H2O [cytosol] + 2 H+ [extracellular space] + Nitrite [cytosol] + Ubiquinone-8 [cytosol]
   Genes: Frisingicoccus_caecimuris_DSM_28559__.RAST.CDS.2456 and unknown genes
   MetaNetX MNXR55771

3. bio1
   0.0030965 10-Formyltetrahydrofolate + 0.0030965 2-Demethylmenaquinone 8 + 0.0030965 5-Methyltetrahydrofolate + 0.0030965 acyl carrier protein + 0.025011 Peptidoglycan polymer (n subunits) + 0.0030965 Adenosylcobalamin + 0.42793 L-alanine + 0.0030965 S-Adenosyl-L-methionine + 0.2467 L-arginine + 0.20083 L-asparagine + 0.20083 L-aspartate + 40.1102 ATP + 0.0030965 calcium(2+) + 0.0030965 Chloride + 0.010648 cardiolipin (tetraoctadecanoyl, n-C18:0) + 0.010648 cardiolipin (14-methyl-hexadecanoyl, anteiso-C17) + 0.010648 cardiolipin (15-methyl-hexadecanoyl, iso-C17) + 0.0030965 CoA + 0.0030965 Co2+ + 0.084104 CTP + 0.0030965 Cu2+ + 0.076147 L-cysteine + 0.018044 dATP + 0.013999 dCTP + 0.013999 dGTP + DNA replication + 0.018044 dTTP + 0.0030965 FAD + 0.0030965 Fe2+ + 0.0030965 Fe3+ + 0.21909 L-glutamine + 0.21909 L-glutamate + 0.50987 Glycine + 0.001806 glycerol teichoic acid (n=45), linked, unsubstituted + 0.001806 glycerol teichoic acid (n=45), linked, D-ala substituted + 0.001806 glycerol teichoic acid (n=45), linked, glucose substituted + 0.0030965 Reduced glutathione + 0.13541 GTP + 35.5403 H2O + 0.079264 L-histidine + 0.2418 L-isoleucine + 0.0030965 potassium + 0.37539 L-leucine + 0.28544 L-lysine + 0.1278 L-methionine + 0.0030965 magnesium + 0.0030965 Mn2+ + 0.0030965 Menaquinone 8 + 0.0030965 NAD+ + 0.0030965 NADP+ + 0.010648 phosphatidylethanolamine (dioctadecanoyl, n-C18:0) + 0.010648 Phosphatidylethanolamine (14-methyl-hexadecanoyl, anteiso-C17) + 0.010648 Phosphatidylethanolamine (15-methyl-hexadecanoyl, iso-C17) + 0.010648 Phosphatidylglycerol (dioctadecanoyl, n-C18:0) + 0.010648 Phosphatidylglycerol (14-methyl-hexadecanoyl, anteiso-C17) + 0.010648 Phosphatidylglycerol (15-methyl-hexadecanoyl, iso-C17) + 0.15452 L-phenylalanine + 0.0030965 Protoheme + 0.18435 L-proline + Protein biosynthesis + 0.0030965 Putrescine + 0.0030965 Pyridoxal 5-phosphate + 0.0030965 Ubiquinone-8 + 0.0030965 Riboflavin + RNA transcription + 0.17946 L-serine + 0.0030965 Siroheme + 0.0030965 sulfate + 0.0030965 Spermidine + 0.001885 minor teichoic acid (acetylgalactosamine glucose phosphate, n=30) + 0.0030965 5,6,7,8-Tetrahydrofolate + 0.0030965 Thiamine diphosphate + 0.21107 L-threonine + 0.047202 L-tryptophan + 0.12068 L-tyrosine + 0.025011 Undecaprenyl diphosphate + 0.090832 UTP + 0.35223 L-valine + 0.0030965 Zinc → 0.025011 Peptidoglycan polymer (n-1 subunits) + 40 ADP + 0.0030965 apoprotein + Produced biomass + 0.0030965 Cobinamide + 0.0030965 5,6-Dimethylbenzimidazole + 40 H+ + 39.9969 phosphate + 0.48461 Diphosphate  (cytosol)